Organism: Homo sapiens
Category: Metabolic

## Summary
2-Hydroxyundec-5-enoylcarnitine is an acylcarnitine. The general role of acylcarnitines is to transport acyl-groups, organic acids and fatty acids, from the cytoplasm into the mitochondria so that they can be broken down to produce energy. As part of this process, 2-hydroxyundec-5-enoic acid is first transported into the cell via the long-chain fatty acid transport protein 1 (FATP1). Once inside the cell it undergoes a reaction to form an acyl-CoA derivative called 2-hydroxyundec-5-enoyl-CoA. This reaction is facilitated by the long-chain fatty-acid CoA ligase 1 protein, which adds a CoA moiety to appropriate acyl groups. Many acyl-CoA groups will then further react with other zwitterionic compounds such as carnitine (to form acylcarnitines) and amino acids (to form acyl amides). The carnitine needed to form acylcarnitines inside the cell is transported into the cell by the organic cation/carnitine transporter 2. In forming an acylcarnitine derivative, 2-hydroxyundec-5-enoyl-CoA reacts with L-carnitine to form 2-hydroxyundec-5-enoylcarnitine. This reaction is catalyzed by carnitine O-palmitoyltransferase. This enzyme resides in the mitochondrial outer membrane. While this reaction takes place, the 2-hydroxyundec-5-enoylcarnitine is moved into the mitochondrial intermembrane space. Following the reaction, the newly synthesized acylcarnitine is transported into the mitochondrial matrix by a mitochondrial carnitine/acylcarnitine carrier protein found in the mitochondrial inner membrane. Once in the matrix, 2-hydroxyundec-5-enoylcarnitine can react with the carnitine O-palmitoyltransferase 2 enzyme found in the mitochondrial inner membrane to once again form 2-hydroxyundec-5-enoyl-CoA and L-carnitine. 2-Hydroxyundec-5-enoyl-CoA then enters into the mitochondrial beta-oxidation pathway to form aceytl-CoA. Acetyl-CoA can go on to enter the TCA cycle, or it can react with L-carnitine to form L-acetylcarnitine in a reaction catalyzed by Carnitine O-acetyltransferase. This reaction can occur in both directions, and L-acetylcarnitine and CoA can react to form acetyl-CoA and L-carnitine in certain circumstances. Finally, acetyl-CoA in the cytosol can be catalyzed by acetyl-CoA carboxylase 1 to form malonyl-CoA, which inhibits the action of carnitine O-palmitoyltransferase 1, thereby preventing 2-hydroxyundec-5-enoylcarnitine from forming and thereby preventing it from being transported into the mitochondria.

## Reactions among these elements
1. Malonyl-CoA => Acetyl-CoA + Carbon dioxide; catalysed by Malonyl-CoA decarboxylase, mitochondrial (MLYCD)
2. Acetyl-CoA + L-Carnitine <=> L-Acetylcarnitine + Coenzyme A; catalysed by Carnitine O-acetyltransferase (CRAT)
3. L-Acetylcarnitine + L-Carnitine => Acetyl-CoA + Coenzyme A; catalysed by Carnitine O-acetyltransferase (CRAT)
4. Acetyl-CoA => Malonyl-CoA; catalysed by Acetyl-CoA carboxylase 1 (ACACA)

## Proteins
Carnitine O-palmitoyltransferase 1, liver isoform (CPT1A, P50416); Long-chain fatty acid transport protein 1 (SLC27A1, Q6PCB7); Mitochondrial carnitine/acylcarnitine carrier protein (SLC25A20, O43772); Long-chain-fatty-acid--CoA ligase 1 (ACSL1, P33121); Acetyl-CoA carboxylase 1 (ACACA, Q13085); Malonyl-CoA decarboxylase, mitochondrial (MLYCD, O95822); Carnitine O-palmitoyltransferase 2, mitochondrial (CPT2, P23786); Carnitine O-acetyltransferase (CRAT, P43155); Transporter

## Genes in the diagram
SLC22A5

## Compounds and other labels in the diagram
Acetyl-CoA; Adenosine monophosphate; Adenosine triphosphate; Biotin; Carbon dioxide; Coenzyme A; Fatty Acids; L-Acetylcarnitine; L-Carnitine; Magnesium; Malonyl-CoA; Manganese; Pyrophosphate

## References
PMID 1607358, PMID 8584017, PMID 14702039, PMID 12189492, PMID 7892212

Pathway: Acylcarnitine 2-Hydroxyundec-5-enoylcarnitine (SMP0123960, PW125416)